Organism: Lactuca sativa
Source: MapMan bin assignment (PLAZA 5.0)

Component (4):
Lsat_1_v5_gn_4_62980, Lsat_1_v5_gn_5_123420, Lsat_1_v5_gn_5_55560, Lsat_1_v5_gn_7_14480

Regulator component (6):
Lsat_1_v5_gn_3_10081, Lsat_1_v5_gn_5_127880, Lsat_1_v5_gn_7_104161, Lsat_1_v5_gn_6_85840, Lsat_1_v5_gn_3_139181, Lsat_1_v5_gn_9_98081

MapMan bin: Protein homeostasis > ubiquitin-proteasome system > ubiquitin-fold protein conjugation > Cullin-based ubiquitylation complexes > CUL4-DDB1 E3 ubiquitin ligase complexes > substrate adaptor activities > COP1-SPA substrate adaptor subcomplex
Identifier: 19.2.2.8.3.4.4
Parent bin: Protein homeostasis > ubiquitin-proteasome system > ubiquitin-fold protein conjugation > Cullin-based ubiquitylation complexes > CUL4-DDB1 E3 ubiquitin ligase complexes > substrate adaptor activities
Child terms with annotated genes: Protein homeostasis > ubiquitin-proteasome system > ubiquitin-fold protein conjugation > Cullin-based ubiquitylation complexes > CUL4-DDB1 E3 ubiquitin ligase complexes > substrate adaptor activities > COP1-SPA substrate adaptor subcomplex > component COP1 (4); Protein homeostasis > ubiquitin-proteasome system > ubiquitin-fold protein conjugation > Cullin-based ubiquitylation complexes > CUL4-DDB1 E3 ubiquitin ligase complexes > substrate adaptor activities > COP1-SPA substrate adaptor subcomplex > regulator component SPA (6)
